A KEGG organism pathway
Organism: Capillimicrobium parvum (Prokaryotes > Bacteria > Actinomycetota > Capillimicrobium)
Derived from the reference map by orthology, which does not show that the pathway is active here.

[Reaction sequence 1 (genes listed for only part of it)]
Step 1: Acetyl-CoA + Oxaloacetate <=> Citrate. Citrate + CoA <=> Acetyl-CoA + H2O + Oxaloacetate (R00351, EC 2.3.3.1). Catalysed by citrate synthase: aarA (DSM104329_00495), citA (DSM104329_05587).
Step 2: Citrate <=> Isocitrate. Citrate <=> cis-Aconitate + H2O (R01325, EC 4.2.1.3). Catalysed by aconitate hydratase: acn (DSM104329_00424). Then: Isocitrate <=> cis-Aconitate + H2O (R01900, EC 4.2.1.3). Catalysed by aconitate hydratase: acn. Alternatively: Citrate <=> Isocitrate (R01324, EC 4.2.1.3). Catalysed by aconitate hydratase: acn.
Step 3: Isocitrate => 2-Oxoglutarate. Isocitrate + NADP+ <=> Oxalosuccinate + NADPH + H+ (R01899, EC 1.1.1.42). Catalysed by isocitrate dehydrogenase: icd (DSM104329_00953). Then: Oxalosuccinate <=> 2-Oxoglutarate + CO2 (R00268, EC 1.1.1.42). Catalysed by isocitrate dehydrogenase: icd. Alternatively: Isocitrate + NADP+ <=> 2-Oxoglutarate + CO2 + NADPH + H+ (R00267, EC 1.1.1.42). Catalysed by isocitrate dehydrogenase: icd.
Step 4: 2-Oxoglutarate + Enzyme N6-(lipoyl)lysine => [Dihydrolipoyllysine-residue succinyltransferase] S-succinyldihydrolipoyllysine. Reaction R00621 then R03316 or R01700. No gene is listed for this step.
Step 5: [Dihydrolipoyllysine-residue succinyltransferase] S-succinyldihydrolipoyllysine <=> Succinyl-CoA + Enzyme N6-(dihydrolipoyl)lysine. Reaction R02570. No gene is listed for this step.
Step 6: Enzyme N6-(dihydrolipoyl)lysine <=> Enzyme N6-(lipoyl)lysine. Enzyme N6-(dihydrolipoyl)lysine + NAD+ <=> Enzyme N6-(lipoyl)lysine + NADH + H+ (R07618, EC 1.8.1.4). Catalysed by dihydrolipoyl dehydrogenase: pdhD (DSM104329_00304), lpdA (DSM104329_01509).
* Alternative to steps 4-5: 2-Oxoglutarate <=> Succinyl-CoA. 2 Reduced ferredoxin + Succinyl-CoA + CO2 + 2 H+ <=> 2 Oxidized ferredoxin + 2-Oxoglutarate + CoA (R01197, EC 1.2.7.11, 1.2.7.3). Catalysed by 2-oxoglutarate/2-oxoacid ferredoxin oxidoreductase subunit alpha: korA (DSM104329_02912); 2-oxoglutarate/2-oxoacid ferredoxin oxidoreductase subunit beta: korB (DSM104329_02913).
Step 7: Succinyl-CoA <=> Succinate. ATP + Succinate + CoA <=> ADP + Orthophosphate + Succinyl-CoA (R00405, EC 6.2.1.5). Catalysed by succinyl-CoA synthetase alpha subunit: sucD_1 (DSM104329_01821), sucD_2 (DSM104329_05319); succinyl-CoA synthetase beta subunit: sucC_1 (DSM104329_01822), sucC_2 (DSM104329_05318).
Step 8: Succinate <=> Fumarate. Quinone + Succinate <=> Hydroquinone + Fumarate (R02164, EC 1.3.5.1). Catalysed by succinate dehydrogenase flavoprotein subunit: frdA (DSM104329_00946); succinate dehydrogenase iron-sulfur subunit: DSM104329_00945; succinate dehydrogenase cytochrome b subunit: sdhE (DSM104329_00944).
Step 9: Fumarate <=> (S)-Malate. (S)-Malate <=> Fumarate + H2O (R01082, EC 4.2.1.2). Catalysed by fumarate hydratase, class II: fumC (DSM104329_05635).
Step 10: (S)-Malate <=> Oxaloacetate. (S)-Malate + NAD+ <=> Oxaloacetate + NADH + H+ (R00342, EC 1.1.1.37). Catalysed by malate dehydrogenase: mdh (DSM104329_00954).

[Reaction sequence 2]
Step 1: Pyruvate + Thiamin diphosphate => 2-(alpha-Hydroxyethyl)thiamine diphosphate. Pyruvate + Thiamin diphosphate <=> 2-(alpha-Hydroxyethyl)thiamine diphosphate + CO2 (R00014, EC 1.2.4.1). Catalysed by pyruvate dehydrogenase E1 component subunit alpha: acoA_7 (DSM104329_01979), acoA_9 (DSM104329_05430); pyruvate dehydrogenase E1 component subunit beta: acoB_1 (DSM104329_00024), bfmBAB_5 (DSM104329_01978); pyruvate dehydrogenase E1 component: aceE_1 (DSM104329_01507), aceE_2 (DSM104329_03754).
Step 2: 2-(alpha-Hydroxyethyl)thiamine diphosphate + Enzyme N6-(lipoyl)lysine <=> [Dihydrolipoyllysine-residue acetyltransferase] S-acetyldihydrolipoyllysine + Thiamin diphosphate (R03270, EC 1.2.4.1). Catalysed by pyruvate dehydrogenase E1 component subunit alpha: acoA_7, acoA_9; pyruvate dehydrogenase E1 component subunit beta: acoB_1, bfmBAB_5; pyruvate dehydrogenase E1 component: aceE_1, aceE_2.
Step 3: [Dihydrolipoyllysine-residue acetyltransferase] S-acetyldihydrolipoyllysine <=> Acetyl-CoA + Enzyme N6-(dihydrolipoyl)lysine. Acetyl-CoA + Enzyme N6-(dihydrolipoyl)lysine <=> CoA + [Dihydrolipoyllysine-residue acetyltransferase] S-acetyldihydrolipoyllysine (R02569, EC 2.3.1.12). Catalysed by pyruvate dehydrogenase E2 component (dihydrolipoyllysine-residue acetyltransferase): aceF_1 (DSM104329_00297), aceF_2 (DSM104329_01508), pdhC_3 (DSM104329_01960), pdhC_4 (DSM104329_01977), pdhC_6 (DSM104329_03753).
* Alternative to steps 1-3: Pyruvate => Acetyl-CoA. Pyruvate + CoA + NAD+ <=> Acetyl-CoA + CO2 + NADH + H+ (R00209, EC 1.2.1.104). Catalysed by pyruvate dehydrogenase E1 component subunit alpha: acoA_7, acoA_9; pyruvate dehydrogenase E1 component subunit beta: acoB_1, bfmBAB_5; pyruvate dehydrogenase E1 component: aceE_1, aceE_2; dihydrolipoyl dehydrogenase: pdhD, lpdA; pyruvate dehydrogenase E2 component (dihydrolipoyllysine-residue acetyltransferase): aceF_1, aceF_2, pdhC_3, pdhC_4, pdhC_6. Alternatively: 2 Reduced ferredoxin + Acetyl-CoA + CO2 + 2 H+ <=> 2 Oxidized ferredoxin + Pyruvate + CoA (R01196, EC 1.2.7.11). Catalysed by 2-oxoglutarate/2-oxoacid ferredoxin oxidoreductase subunit alpha: korA; 2-oxoglutarate/2-oxoacid ferredoxin oxidoreductase subunit beta: korB.
Step 4: Enzyme N6-(dihydrolipoyl)lysine <=> Enzyme N6-(lipoyl)lysine. Reaction R07618 (pdhD, lpdA), as in step 6 of reaction sequence 1.

[Further reactions]
* Oxaloacetate => Phosphoenolpyruvate. GTP + Oxaloacetate <=> GDP + Phosphoenolpyruvate + CO2 (R00431, EC 4.1.1.32). Catalysed by phosphoenolpyruvate carboxykinase (GTP): pckG (DSM104329_01827).
* Oxaloacetate => Phosphoenolpyruvate. ITP + Oxaloacetate <=> IDP + Phosphoenolpyruvate + CO2 (R00726, EC 4.1.1.32). Catalysed by phosphoenolpyruvate carboxykinase (GTP): pckG.
* Pyruvate => Oxaloacetate. ATP + Pyruvate + HCO3- <=> ADP + Orthophosphate + Oxaloacetate (R00344, EC 6.4.1.1). Catalysed by pyruvate carboxylase subunit A: accC_2 (DSM104329_02348).

[Compounds on the reference map, across all species]
Pyruvate; Acetyl-CoA; 2-Oxoglutarate; Oxaloacetate; Succinate; Thiamin diphosphate; Phosphoenolpyruvate; Succinyl-CoA; Fumarate; (S)-Malate; Citrate; Isocitrate; cis-Aconitate; 2-(alpha-Hydroxyethyl)thiamine diphosphate; Oxalosuccinate; 3-Carboxy-1-hydroxypropyl-ThPP; Enzyme N6-(lipoyl)lysine; Enzyme N6-(dihydrolipoyl)lysine; [Dihydrolipoyllysine-residue succinyltransferase] S-succinyldihydrolipoyllysine; [Dihydrolipoyllysine-residue acetyltransferase] S-acetyldihydrolipoyllysine

This pathway is Citrate cycle (TCA cycle) - Capillimicrobium parvum.
KEGG pathway sbae00020
Class: Metabolism > Carbohydrate metabolism

The citrate cycle (TCA cycle, Krebs cycle) is an important aerobic pathway for the final steps of the oxidation of carbohydrates and fatty acids. The cycle starts with acetyl-CoA, the activated form of acetate, derived from glycolysis and pyruvate oxidation for carbohydrates and from beta oxidation of fatty acids. The two-carbon acetyl group in acetyl-CoA is transferred to the four-carbon compound of oxaloacetate to form the six-carbon compound of citrate. In a series of reactions two carbons in citrate are oxidized to CO2 and the reaction pathway supplies NADH for use in the oxidative phosphorylation and other metabolic processes. The pathway also supplies important precursor metabolites including 2-oxoglutarate. At the end of the cycle the remaining four-carbon part is transformed back to oxaloacetate. According to the genome sequence data, many organisms seem to lack genes for the full cycle, but contain genes for specific segments.

[Modules complete in this genome]
* Citrate cycle, first carbon oxidation, oxaloacetate => 2-oxoglutarate (M00010)
* Citrate cycle, second carbon oxidation, 2-oxoglutarate => oxaloacetate (M00011)
* Gluconeogenesis, oxaloacetate => fructose-6P (M00003)
* Citrate cycle (TCA cycle, Krebs cycle) (M00009)
* Pyruvate oxidation, pyruvate => acetyl-CoA (M00307)

[Related pathways]
* Glycolysis / Gluconeogenesis; Ascorbate and aldarate metabolism; Fatty acid biosynthesis; Fatty acid degradation; Oxidative phosphorylation; Arginine biosynthesis; Alanine, aspartate and glutamate metabolism; Valine, leucine and isoleucine degradation; Tyrosine metabolism; D-Amino acid metabolism; Glyoxylate and dicarboxylate metabolism
